TGF-beta signaling pathway - Cheilinus undulatus (humphead wrasse)
KEGG pathway cud04350
Organism: Cheilinus undulatus (humphead wrasse) (Eukaryotes > Animals > Fishes > other Teleostei)
Genes are placed on KEGG's reference pathway by orthology. The organism may not use every step.
Class: Environmental Information Processing > Signal transduction

The transforming growth factor-beta (TGF-beta) family members, which include TGF-betas, activins and bone morphogenetic proteins (BMPs), are structurally related secreted cytokines found in species ranging from worms and insects to mammals. A wide spectrum of cellular functions such as proliferation, apoptosis, differentiation and migration are regulated by TGF-beta family members. TGF-beta family member binds to the Type II receptor and recruits Type I, whereby Type II receptor phosphorylates and activates Type I. The Type I receptor, in turn, phosphorylates receptor-activated Smads ( R-Smads: Smad1, Smad2, Smad3, Smad5, and Smad8). Once phosphorylated, R-Smads associate with the co-mediator Smad, Smad4, and the heteromeric complex then translocates into the nucleus. In the nucleus, Smad complexes activate specific genes through cooperative interactions with other DNA-binding and coactivator (or co-repressor) proteins.

[Interactions and regulation (reference wiring, genes placed by orthology)]
- bmp16 group (bmp16, bmp2b, bmp4, bmp6) activates bmpr1ba group (bmpr1ba, bmpr1bb, acvr1l, 121511016 [BMPR1A], 121522674 [ACVR1]).
- bmpr1ba group activates smad1/smad5/smad9 by phosphorylation.
- bmpr1ba group binds bmpr2b group (bmpr2b, acvr2ab, 121522426 [BMPR2], 121522379 [ACVR2A]) and the complex of hjv + neo1a.
- The complex of Fe3+ + tfa activates tfr1a/tfr1b/121527579 [TFRC].
- Fe3+ binds tfa.
- neo1a binds hjv.
- rgmd/rgma/rgmb binds bmpr1ba group.
- smad1/smad5/smad9 activates smad10b group (smad10b, smad10a, smad4a, 121509744 [SMAD4], 121523809 [SMAD4]).
- grem2a/grem1a/grem1b inhibits bmp2b group (bmp16, bmp2b, bmp4, bmp5, bmp6, bmp7b, bmp8a, gdf5, gdf6a, gdf6b, amh, 121507125 [BMP7]).
- bmp2b group activates bmpr2b/121522426 [BMPR2].
- nbl1 inhibits bmp2b group.
- chrd inhibits bmp2b group.
- bmp16/bmp2b/bmp4 activates bmpr1ba group.
- nog1/nog2/nog3 inhibits bmp2b group.
- bambia inhibits bmpr1ba group.
- The complex of smad10b group + smad1/smad5/smad9 induces expression of id1 group (id1, id2a, id3, id4).
- mapk1/mapk3 inhibits smad1/smad5/smad9 and smad2 group (smad2, smad3a, smad3b, 121509725 [SMAD2]).
- smad2 group activates smad10b group.
- tmem53/121505590 [TMEM53]/si:dkey-5i3.5 inhibits smad1/smad5/smad9.
- lemd3 inhibits smad1/smad5/smad9 and smad2 group.
- thbs1b/121526103 [THBS1] inhibits 121511318 [LTBP1].
- 121511318 [LTBP1] inhibits tgfb1a group (tgfb1a, tgfb5, tgfb3, 121521710 [TGFB3]).
- tgfb1a group activates tgfbr2b/tgfbr2l/121523898 [TGFBR2].
- tgfbr2b/tgfbr2l/121523898 [TGFBR2] activates rhoab/121518101 [RHOA] and ppp2r1bb group (ppp2r1bb, 121509686 [PPP2C], 121516574 [PPP2C], 121518827 [PPP2C]).
- ppp2r1bb group activates rps6kb1a/rps6kb1b/121507968 [RPS6KB] by dephosphorylation.
- rhoab/121518101 [RHOA] activates rock1.
- dcn inhibits tgfb1a group.
- tnfa indirectly activates smad6b/smad7/121510375 [SMAD6].
- smad6b/smad7/121510375 [SMAD6] inhibits smad2 group and smad1/smad5/smad9.
- smad6b/smad7/121510375 [SMAD6] binds smurf1/smurf2/121508118 [SMURF].
- smurf1/smurf2/121508118 [SMURF] inhibits the complex of tgfbr2b/tgfbr2l/121523898 [TGFBR2] + tgfbr1b.
- bambia inhibits tgfbr1b.
- tgfbr1b activates smad2 group by phosphorylation.
- zfyve9b/zfyve9a/zfyve16 dissociates from smad2 group.
- The complex of smad10b group + smad2 group activates the complex of tfdp1a + e2f4/121506777 [E2F4_5]/121520723 [E2F4_5] + rbl1/121512301 [RBL1].
- The complex of tfdp1a + e2f4/121506777 [E2F4_5]/121520723 [E2F4_5] + rbl1/121512301 [RBL1] represses expression of mych/myca/121520189 [MYC].
- mych/myca/121520189 [MYC] inhibits cdkn2.
- The complex of skp1 + 121527211 [CUL1] + rbx1 inhibits smad2 group.
- skib/skia binds the complex of ncor1 + skila + 121520914 [HDAC1_2]/121526747 [HDAC1_2] + sin3aa/121508322 [SIN3A].
- The complex of skib/skia + ncor1 + skila + 121520914 [HDAC1_2]/121526747 [HDAC1_2] + sin3aa/121508322 [SIN3A] inhibits smad10b group.
- fmoda/fmodb/zgc:113307 inhibits tgfb1a group.
- emp3a/121517952 [EMP3] binds tgfbr2b/tgfbr2l/121523898 [TGFBR2].
- lrrc32/nrros/121515964 [LRRC32] activates tgfb1a group by binding.
- tgif1/121507244 [TGIF2] inhibits smad2 group.
- The complex of sp1 + crebbpb group (crebbpb, ep300b, crebbpa, ep300a) induces expression of cdkn2.
- fsta inhibits 121520288 [INHBA].
- 121520288 [INHBA] activates acvr2ab/121522379 [ACVR2A]/121520575 [ACVR2B].
- 121520288 [INHBA] inhibits tgfb1a group and spaw/ndr2/121525585 [NODAL].
- spaw/ndr2/121525585 [NODAL] activates acvr2ab/121522379 [ACVR2A]/121520575 [ACVR2B].
- lft1 inhibits tgfb1a group and spaw/ndr2/121525585 [NODAL].
- bambia inhibits acvr1l group (acvr1l, acvr1ba, 121522674 [ACVR1], 121506989 [ACVR1B]).
- acvr1l group activates smad2 group by phosphorylation.
- acvr1ba/121506989 [ACVR1B]/121522637 [ACVR1C] activates smad2 group by phosphorylation.
- The complex of smad10b group + smad2 group induces expression of pitx2.

[Genes]
- skp1 (121519296): S-phase kinase-associated protein 1 [K03094]
- tnfa (121524178): tumor necrosis factor superfamily, member 2 [K03156]
- 121527211: cullin 1 [K03347]
- ppp2r1bb (121516533): serine/threonine-protein phosphatase 2A 65 kDa regulatory subunit A beta isoform [K03456]
- rbx1 (121529177): E3 ubiquitin-protein ligase RBX1 [K03868; EC 2.3.2.32]
- mapk1 (121509618): mitogen-activated protein kinase 1 [K04371; EC 2.7.11.24]
- mapk3 (121529066): mitogen-activated protein kinase 3 [K04371; EC 2.7.11.24]
- mych (121506822): myelocytomatosis oncogene homolog [K04377]
- 121520189: transcriptional regulator Myc-like isoform X1 [K04377]
- myca (121527273): transcriptional regulator Myc-A isoform X1 [K04377]
- 121509686: serine/threonine-protein phosphatase 2A catalytic subunit beta isoform [K04382; EC 3.1.3.16]
- 121516574: serine/threonine-protein phosphatase 2A catalytic subunit alpha isoform-like [K04382; EC 3.1.3.16]
- 121518827: serine/threonine-protein phosphatase 2A catalytic subunit alpha isoform [K04382; EC 3.1.3.16]
- tgfbr2b (121513411): TGF-beta receptor type-2 [K04388; EC 2.7.11.30]
- tgfbr2l (121522309): TGF-beta receptor type-2 isoform X1 [K04388; EC 2.7.11.30]
- 121523898: TGF-beta receptor type-2-like [K04388; EC 2.7.11.30]
- crebbpb (121503591): CREB binding protein b isoform X1 [K04498; EC 2.3.1.48]
- ep300b (121503664): histone acetyltransferase p300 isoform X1 [K04498; EC 2.3.1.48]
- crebbpa (121507893): CREB-binding protein isoform X1 [K04498; EC 2.3.1.48]
- ep300a (121528745): histone acetyltransferase p300 isoform X1 [K04498; EC 2.3.1.48]
- 121509725: mothers against decapentaplegic homolog 2 [K04500]
- smad2 (121524799): mothers against decapentaplegic homolog 2 [K04500]
- 121509744: mothers against decapentaplegic homolog 4 [K04501]
- smad10b (121513584): mothers against decapentaplegic homolog 4 [K04501]
- smad10a (121523734): mothers against decapentaplegic homolog 4 [K04501]
- 121523809: mothers against decapentaplegic homolog 4 [K04501]
- smad4a (121524992): mothers against decapentaplegic homolog 4 [K04501]
- 121518101: rho-related GTP-binding protein RhoA-D [K04513]
- rhoab (121518195): rho-related GTP-binding protein RhoA-B [K04513]
- rock1 (121519682): rho-associated protein kinase 1 isoform X1 [K04514; EC 2.7.11.39]
- ncor1 (121518578): nuclear receptor corepressor 1 isoform X1 [K04650]
- chrd (121517710): chordin [K04657]
- nog1 (121503382): noggin [K04658]
- nog2 (121528483): noggin [K04658]
- nog3 (121528513): noggin [K04658]
- dcn (121505384): decorin [K04660]
- fsta (121510521): follistatin [K04661]
- bmp4 (121526798): bone morphogenetic protein 4 [K04662]
- bmp5 (121510889): bone morphogenetic protein 5 [K04663]
- gdf5 (121503997): growth differentiation factor 5 [K04664]
- amh (121512048): anti-mullerian hormone [K04665]
- spaw (121509776): nodal [K04666]
- 121525585: nodal [K04666]
- ndr2 (121528656): nodal [K04666]
- 121520288: inhibin beta A chain [K04667]
- lft1 (121521937): left-right determination factor [K04668]
- acvr2ab (121506438): activin receptor type-2A isoform X1 [K04670; EC 2.7.11.30]
- 121522379: activin receptor type-2A-like [K04670; EC 2.7.11.30]
- bmpr2b (121506160): bone morphogenetic protein receptor type-2 [K04671; EC 2.7.11.30]
- 121522426: bone morphogenetic protein receptor type-2-like [K04671; EC 2.7.11.30]
- 121511016: bone morphogenetic protein receptor type-1A-like isoform X1 [K04673; EC 2.7.11.30]
- tgfbr1b (121527161): TGF-beta receptor type-1b [K04674; EC 2.7.11.30]
- 121522674: activin receptor type-1-like [K04675; EC 2.7.11.30]
- acvr1l (121526498): activin receptor type-1 [K04675; EC 2.7.11.30]
- smad1 (121508314): mothers against decapentaplegic homolog 1 [K04676]
- 121510375: mothers against decapentaplegic homolog 6 [K04677]
- smad6b (121515095): mothers against decapentaplegic homolog 6 [K04677]
- 121508118: E3 ubiquitin-protein ligase SMURF2-like isoform X1 [K04678; EC 2.3.2.26]
- smurf1 (121529492): E3 ubiquitin-protein ligase SMURF1 isoform X1 [K04678; EC 2.3.2.26]
- smurf2 (121529573): E3 ubiquitin-protein ligase SMURF2 [K04678; EC 2.3.2.26]
- zfyve9b (121512425): MAD, mothers against decapentaplegic interacting protein [K04679]
- zfyve9a (121520327): MAD, mothers against decapentaplegic interacting protein [K04679]
- zfyve16 (121525139): MAD, mothers against decapentaplegic interacting protein [K04679]
- id1 (121503446): DNA-binding protein inhibitor ID-1 [K04680]
- rbl1 (121507559): retinoblastoma-like protein 1 [K04681]
- 121512301: retinoblastoma-like protein 2 isoform X1 [K04681]
- 121506777: transcription factor E2F4-like [K04682]
- e2f4 (121515168): transcription factor E2F4 [K04682]
- 121520723: transcription factor E2F5-like isoform X1 [K04682]
- tfdp1a (121523101): transcription factor Dp-1a [K04683]
- sp1 (121507071): transcription factor Sp1 isoform X1 [K04684]
- cdkn2 (121508682): cyclin-dependent kinase inhibitor 2B [K04685]
- pitx2 (121516438): pituitary homeobox 2 [K04686]
- 121507968: ribosomal protein S6 kinase beta-2-like [K04688; EC 2.7.11.1]
- rps6kb1a (121518564): ribosomal protein S6 kinase beta-1 [K04688; EC 2.7.11.1]
- rps6kb1b (121519529): ribosomal protein S6 kinase beta-1 [K04688; EC 2.7.11.1]
- 121520914: histone deacetylase 2 [K06067; EC 3.5.1.98]
- 121526747: probable histone deacetylase 1-B isoform X1 [K06067; EC 3.5.1.98]
- tfr1a (121519681): transferrin receptor [K06503]
- tfr1b (121527257): transferrin receptor [K06503]
- 121527579: transferrin receptor [K06503]
- neo1a (121509698): neogenin [K06766]
- fbn1 (121514318): fibrillin 1 [K06825]
- rgmb (121509812): RGM domain family member B [K06847]
- fmoda (121507252): fibromodulin [K08121]
- zgc:113307 (121507286): fibromodulin [K08121]
- fmodb (121518207): fibromodulin [K08121]
- bambia (121527308): BMP and activin membrane-bound inhibitor [K10162]
- 121508322: paired amphipathic helix protein Sin3a-like isoform X1 [K11644]
- sin3aa (121514975): SIN3 transcription regulator family member Aa isoform X1 [K11644]
- tgfb1a (121521145): transforming growth factor, beta 1a [K13375]
- tgfb5 (121515929): transforming growth factor beta-2 [K13376]
- 121521710: transforming growth factor beta-3 [K13377]
- tgfb3 (121526006): transforming growth factor beta-3 [K13377]
- 121506989: activin receptor type-1B-like [K13567; EC 2.7.11.30]
- acvr1ba (121517563): activin A receptor type 1Ba [K13567; EC 2.7.11.30]
- 121522637: activin receptor type-1C [K13568; EC 2.7.11.30]
- bmpr1ba (121510308): bone morphogenetic protein receptor type-1B [K13578; EC 2.7.11.30]
- bmpr1bb (121525612): bone morphogenetic protein receptor, type IBb [K13578; EC 2.7.11.30]
- 121520575: activin receptor type-2B-like [K13596; EC 2.7.11.30]
- tfa (121519785): transferrin [K14736]
- bmp6 (121527239): bone morphogenetic protein 6 [K16620]
- 121507125: bone morphogenetic protein 7 [K16621]
- bmp7b (121516972): bone morphogenetic protein 7 [K16621]
- bmp8a (121524028): bone morphogenetic protein 8 [K16622]
- smad5 (121516071): mothers against decapentaplegic homolog 5 [K16790]
- smad9 (121518735): mothers against decapentaplegic homolog 9 [K16791]
- thbs1b (121521470): thrombospondin-1 [K16857]
- 121526103: thrombospondin-1-like [K16857]
- id2a (121525809): DNA-binding protein inhibitor ID-2a [K17693]
- id3 (121525911): DNA-binding protein inhibitor ID-3 [K17694]
- id4 (121513009): DNA-binding protein inhibitor ID-4 [K17695]
- skila (121519863): Ski-like protein [K18499]
- tgif1 (121527008): homeobox protein TGIF1 [K19383]
- lemd3 (121505450): inner nuclear membrane protein Man1 [K19410]
- 121507244: flocculation protein FLO11 [K19553]
- nbl1 (121529272): neuroblastoma suppressor of tumorigenicity 1 [K19558]
- 121511318: latent transforming growth factor beta binding protein 1 [K19559]
- smad7 (121525173): mothers against decapentaplegic homolog 7 [K19631]
- gdf6a (121513940): growth differentiation factor 6 [K20012]
- gdf6b (121524452): growth differentiation factor 6 [K20012]
- bmp16 (121515919): bone morphogenetic protein 16 [K21283]
- bmp2b (121521734): bone morphogenetic protein 2b [K21283]
- rgmd (121511692): repulsive guidance molecule A [K23096]
- rgma (121515239): repulsive guidance molecule A [K23096]
- hjv (121513180): hemojuvelin [K23100]
- grem2a (121511310): gremlin [K23318]
- grem1a (121521916): gremlin [K23318]
- grem1b (121525953): gremlin [K23318]
- adamtsl7 (121507754): thrombospondin type-1 domain-containing protein 4 [K23377]
- 121514448: thrombospondin type-1 domain-containing protein 4 [K23377]
- smad3a (121507938): mothers against decapentaplegic homolog 3 [K23605]
- smad3b (121515062): mothers against decapentaplegic homolog 3 [K23605]
- emp3a (121504185): epithelial membrane protein 3 [K26257]
- 121517952: epithelial membrane protein 3 [K26257]
- 121515964: transforming growth factor beta activator LRRC32 [K26316]
- lrrc32 (121518612): transforming growth factor beta activator LRRC32 [K26316]
- nrros (121527448): transforming growth factor beta activator LRRC33 [K26317]
- skib (121507558): Ski oncogene [K26503]
- skia (121517488): Ski oncogene [K26503]
- 121505590: transmembrane protein 53 [K28359]
- si:dkey-5i3.5 (121515502): transmembrane protein 53 [K28359]
- tmem53 (121519606): transmembrane protein 53 [K28359]
